D-glucarate degradation in Burkholderia seminalis

Class: Carbohydrate acid metabolism. Proteins placed by automatic annotation (unreviewed entries).

Sub-pathway: 2,5-dioxopentanoate from D-glucarate
Step 2 of 2: 5-dehydro-4-deoxyglucarate dehydratase (EC 4.2.1.41). Genes: kdgD (DT99_028465, A0A8A8D8P6)
  5-dehydro-4-deoxy-D-glucarate + H(+) = 2,5-dioxopentanoate + CO2 + H2O [RHEA:24608]
